Biosynthesis of various plant secondary metabolites - Leifsonia shinshuensis
KEGG pathway lse00999
Organism: Leifsonia shinshuensis (Prokaryotes > Bacteria > Actinomycetota > Leifsonia)
The steps and any description are KEGG's general ones. This genome's genes are matched to them by orthology.
Only part of this genome's gene assignments is listed here.
Class: Metabolism > Biosynthesis of other secondary metabolites

## Reactions
  L-Methionine => S-Adenosyl-L-methionine. Orthophosphate + Diphosphate + S-Adenosyl-L-methionine <=> ATP + L-Methionine + H2O (R00177, EC 2.5.1.6). Catalysed by S-adenosylmethionine synthetase: F1C12_02340.
  cis-beta-D-Glucosyl-2-hydroxycinnamate => cis-2-Hydroxycinnamate. cis-beta-D-Glucosyl-2-hydroxycinnamate + H2O <=> cis-2-Hydroxycinnamate + D-Glucose (R04998, EC 3.2.1.21). Catalysed by beta-glucosidase: F1C12_08845, F1C12_12010, F1C12_15075, F1C12_16030, F1C12_17155; beta-glucosidase: F1C12_13260, F1C12_18625, F1C12_20855.
  3-Dehydroshikimate => 3,5-Dehydroshikimate. 3-Dehydroshikimate + NADP+ <=> 3,5-Dehydroshikimate + NADPH + H+ (R12885, EC 1.1.1.25). Catalysed by shikimate dehydrogenase: F1C12_02245, F1C12_14285, F1C12_19630.
